# Protein homeostasis > ubiquitin-proteasome system > 26S proteasome > 19S regulatory particle > ATPase components > regulatory component RPT6

Organism: Oropetium thomaeum
Source: MapMan bin assignment (PLAZA 5.0)

Genes assigned to this bin (2):
- Ot_Chr1_g18861
- Ot_Chr2_gn32864

Identifier: 19.2.5.2.1.6
Parent bin: Protein homeostasis > ubiquitin-proteasome system > 26S proteasome > 19S regulatory particle > ATPase components
